Organism: Oryza sativa Japonica Group
Source: PlantRegMap
Method: promoter motif matches that lie in conserved elements or pass the FunTFBS conservation filter

Targets with a functional binding site (FunTFBS) (10):
LOC_Os05g25990 LOC_Os01g23770 LOC_Os01g73662 LOC_Os07g47310 LOC_Os09g14480 LOC_Os01g70670 LOC_Os10g41240 LOC_Os01g48830 LOC_Os01g69130 LOC_Os06g07140

Targets with a motif in a conserved element (56):
LOC_Os01g04270, LOC_Os01g27440, LOC_Os01g40790, LOC_Os01g43540, LOC_Os01g45250, LOC_Os01g45360, LOC_Os01g50310, LOC_Os01g57450, LOC_Os01g63690, LOC_Os02g09830, LOC_Os02g10040, LOC_Os02g37120, LOC_Os02g53320, LOC_Os03g48080, LOC_Os03g53440, LOC_Os03g53990, LOC_Os03g58420, LOC_Os04g09690, LOC_Os04g11200, LOC_Os04g14920, LOC_Os04g16804, LOC_Os04g33770, LOC_Os04g46360, LOC_Os05g07740, LOC_Os05g18100,
LOC_Os05g26660, LOC_Os05g32830, LOC_Os06g12290, LOC_Os06g27750, LOC_Os06g34610, LOC_Os06g41780, LOC_Os07g25006, LOC_Os07g36420, LOC_Os07g39660, LOC_Os07g44740, LOC_Os07g45420, LOC_Os08g06290, LOC_Os08g08420, LOC_Os08g15252, LOC_Os08g15350, LOC_Os08g28170, LOC_Os08g41890, LOC_Os09g02729, LOC_Os09g04470, LOC_Os09g20760, LOC_Os09g22120, LOC_Os09g39720, LOC_Os10g17785, LOC_Os10g17790, LOC_Os10g21366,
LOC_Os10g37280, LOC_Os10g42570, LOC_Os11g05930, LOC_Os11g22750, LOC_Os12g14910, LOC_Os12g42130

Regulon: LOC_Os03g42630 targets
Family: NAC
